Organism: Rhodopirellula europaea 6C. Proteins placed by automatic annotation (unreviewed entries).

Sub-pathway: L-homoserine from L-aspartate
Step 1 of 3: aspartate kinase (EC 2.7.2.4). Genes: RE6C_02125 (M2B4N0)
  L-aspartate + ATP = 4-phospho-L-aspartate + ADP [RHEA:23776]
Step 2 of 3: aspartate-semialdehyde dehydrogenase (EC 1.2.1.11). Genes: asd (RE6C_01134, M2AZG3)
  L-aspartate 4-semialdehyde + phosphate + NADP(+) = 4-phospho-L-aspartate + NADPH + H(+) [RHEA:24284]
Step 3 of 3: homoserine dehydrogenase (EC 1.1.1.3). Genes: RE6C_05592 (M2AUN7)
  L-homoserine + NADP(+) = L-aspartate 4-semialdehyde + NADPH + H(+) [RHEA:15761]

Sub-pathway: L-methionine from L-homocysteine (MetH route)
Step 1 of 1: methionine synthase (EC 2.1.1.13). Genes: RE6C_01159 (M2AZI2)
  (6S)-5-methyl-5,6,7,8-tetrahydrofolate + L-homocysteine = (6S)-5,6,7,8-tetrahydrofolate + L-methionine [RHEA:11172]

Pathway: L-methionine biosynthesis via de novo pathway (amino-acid biosynthesis) in Rhodopirellula europaea 6C.
